Vesicle trafficking > ER export trafficking > vesicle tethering > TRAPP-I tethering complex > component TRAPPC5/TRS31
Ananas comosus, MapMan bin assignment (PLAZA 5.0)

Identifier: 22.1.3.1.5
Parent bin: Vesicle trafficking > ER export trafficking > vesicle tethering > TRAPP-I tethering complex

Genes assigned to this bin (1):
- Aco009535
